Phenylalanine metabolism - Kordiimonas sp. SCSIO 12610
KEGG pathway koz00360
Organism: Kordiimonas sp. SCSIO 12610 (Prokaryotes > Bacteria > Alphaproteobacteria > Kordiimonas)
The steps and any description are KEGG's general ones. This genome's genes are matched to them by orthology.
Only part of this genome's gene assignments is listed here.
Class: Metabolism > Amino acid metabolism

[Reactions]
2-(1,2-Epoxy-1,2-dihydrophenyl)acetyl-CoA <=> 2-Oxepin-2(3H)-ylideneacetyl-CoA (R09837, EC 5.3.3.18). Catalysed by 2-(1,2-epoxy-1,2-dihydrophenyl)acetyl-CoA isomerase: KFF44_09645.
3-Oxo-5,6-dehydrosuberyl-CoA => 5-Carboxy-2-pentenoyl-CoA. 3-Oxo-5,6-dehydrosuberyl-CoA + CoA <=> 5-Carboxy-2-pentenoyl-CoA + Acetyl-CoA (R09839, EC 2.3.1.223). Catalysed by 2-(1,2-epoxy-1,2-dihydrophenyl)acetyl-CoA isomerase: KFF44_09645.
Phenylpyruvate => 2-Hydroxyphenylacetate. Phenylpyruvate + Oxygen <=> 2-Hydroxyphenylacetate + CO2 (R01372, EC 1.13.11.27). Catalysed by 4-hydroxyphenylpyruvate dioxygenase: hppD (KFF44_07870).
2-Phenylacetamide => Phenylacetic acid. 2-Phenylacetamide + H2O <=> Phenylacetic acid + Ammonia (R02540, EC 3.5.1.4). Catalysed by amidase: KFF44_09115.
L-Phenylalanine => 2-Phenylacetamide. L-Phenylalanine + Oxygen <=> 2-Phenylacetamide + CO2 (R00698, EC 1.11.1.21). Catalysed by catalase-peroxidase: katG (KFF44_04235), katG (KFF44_13305).
L-Phenylalanine => L-Tyrosine. Tetrahydrobiopterin + L-Phenylalanine + Oxygen <=> Dihydrobiopterin + L-Tyrosine + H2O (R01795, EC 1.14.16.1). Catalysed by phenylalanine-4-hydroxylase: KFF44_07890, phhA (KFF44_12990).
